Cell cycle organisation > mitosis and meiosis > meiotic recombination > DNA strand exchange > HOP2-MND1 presynaptic filament stabilization complex
Avicennia marina, MapMan bin assignment (PLAZA 5.0)

Identifier: 13.3.5.4.5
Parent bin: Cell cycle organisation > mitosis and meiosis > meiotic recombination > DNA strand exchange
Child terms with annotated genes: Cell cycle organisation > mitosis and meiosis > meiotic recombination > DNA strand exchange > HOP2-MND1 presynaptic filament stabilization complex > component HOP2 (1)

Cell cycle organisation > mitosis and meiosis > meiotic recombination > DNA strand exchange > HOP2-MND1 presynaptic filament stabilization complex > component HOP2 (1):
- MSTRG.13515
